Carbohydrate metabolism > sucrose metabolism > degradation > invertase activities > acid beta-fructofuranosidase (CWIN)
Tarenaya hassleriana, MapMan bin assignment (PLAZA 5.0)

Identifier: 3.1.4.1.1
Parent bin: Carbohydrate metabolism > sucrose metabolism > degradation > invertase activities

Genes assigned to this bin (6):
THA.LOC104824637, THA.LOC104810342, THA.LOC104799757, THA.LOC104815642, THA.LOC104823495, THA.LOC104811240
